L-phenylalanine degradation in Arenibacter aquaticus

Class: Amino-acid degradation. Proteins placed by automatic annotation (unreviewed entries).

Other members. Genes: fahA (EHW67_15655, A0A430K031)
